EMBL GEMs Oleiphilus messinensis ME102: Fatty Acid Degradation
Organism: Oleiphilus messinensis ME102
3 reactions and 3 genes.
The model file names no subsystems; reactions are grouped by the subsystem or pathway that their identifiers have in BiGG, VMH, KEGG or MetaCyc, so a group may be only a fragment of its pathway.

reaction | equation | compartment | EC | gene rule | PMID
ACOAD1: Acyl-CoA dehydrogenase (butanoyl-CoA) | Crotonoyl-CoA + H+ + Nicotinamide adenine dinucleotide - reduced -> Butanoyl-CoA + Nicotinamide adenine dinucleotide | cytosol | 1.3.99.2 | WP_087463544.1 | -
ACOAD2: Acyl-CoA dehydrogenase (hexanoyl-CoA) | H+ + Trans-Hex-2-enoyl-CoA + Nicotinamide adenine dinucleotide - reduced -> Hexanoyl-CoA (n-C6:0CoA) + Nicotinamide adenine dinucleotide | cytosol | 1.3.1.44 | WP_087463544.1 or WP_087463785.1 | -
FACOAL140: Fatty acid  CoA ligase  tetradecanoate | ATP + Coenzyme A + Tetradecanoate (n-C14:0) -> AMP + Diphosphate + Tetradecanoyl-CoA (n-C14:0CoA) | cytosol | - | WP_087463148.1 | -